# Cytoskeleton organisation > microtubular network

Organism: Tripterygium wilfordii
Source: MapMan bin assignment (PLAZA 5.0)

Cytoskeleton organisation > microtubular network > alpha-beta-Tubulin heterodimer (28):
TWI53G1980 TWI56G0823 TWI14G0895 TWI63G1784 TWI81G0953 TWI15G0678 TWI32G0600 TWI77G0768 TWI12G0850 TWI32G0904 TWI56G0393 TWI59G1384 TWI14G0573 TWI36G1061 TWI60G1566 TWI74G0574 TWI15G1000 TWI38G2028 TWI34G1983 TWI53G2108 TWI74G0028 TWI12G0028 TWI34G0898 TWI36G0772 TWI34G1364
TWI32G0700 TWI81G0524 TWI60G0149

Cytoskeleton organisation > microtubular network > microtubule Tubulin heterodimer formation (29):
TWI53G0657, TWI32G0950, TWI32G1311, TWI53G1501, TWI77G0241, TWI34G1657, TWI59G0706, TWI53G1098, TWI63G0278, TWI74G0338, TWI34G0665, TWI63G1332, TWI73G0506, TWI32G0728, TWI12G0555, TWI18G1088, TWI81G0677, TWI60G0836, TWI38G0285, TWI60G1292, TWI63G0168, TWI77G0968, TWI34G0421, TWI18G0293, TWI36G0321,
TWI39G0347, TWI36G1393, TWI36G1022, TWI36G0744

Cytoskeleton organisation > microtubular network > Kinesin microtubule-based motor protein activities (77):
- TWI09G0647
- TWI09G0830
- TWI09G1077
- TWI09G1259
- TWI12G0680
- TWI12G0905
- TWI12G1241
- TWI14G1074
- TWI14G1102
- TWI15G0349
- TWI15G0612
- TWI15G1124
- TWI18G0624
- TWI31G0805
- TWI31G0813
- TWI31G1431
- TWI32G0052
- TWI32G0986
- TWI34G0297
- TWI34G1324
- TWI34G1411
- TWI36G0449
- TWI36G1075
- TWI38G0006
- TWI38G0749
- TWI38G0999
- TWI38G1655
- TWI38G2189
- TWI38G2413
- TWI39G0761
- TWI39G0908
- TWI39G1256
- TWI53G0194
- TWI53G0437
- TWI53G1066
- TWI53G1155
- TWI53G1166
- TWI53G1266
- TWI53G1622
- TWI53G1853
- TWI56G0005
- TWI56G0102
- TWI56G0333
- TWI56G0698
- TWI56G1115
- TWI56G1299
- TWI56G1403
- TWI59G0277
- TWI60G0408
- TWI60G1186
- TWI60G1354
- TWI63G0011
- TWI63G0112
- TWI63G0200
- TWI73G0014
- TWI73G0303
- TWI73G0460
- TWI74G0124
- TWI74G0717
- TWI74G1299
- TWI74G1360
- TWI74G1537
- TWI74G1552
- TWI74G1599
- TWI75G0793
- TWI75G1145
- TWI75G1700
- TWI77G1015
- TWI77G1020
- TWI79G0871
- TWI79G0940
- TWI79G1327
- TWI79G1415
- TWI79G1662
- TWI81G0333
- TWI81G0735
- TWI81G0882

Cytoskeleton organisation > microtubular network > microtubule dynamics (42):
TWI09G0078, TWI09G1382, TWI15G0013, TWI15G0939, TWI23G1240, TWI31G0776, TWI31G1178, TWI32G0071, TWI32G1045, TWI32G1136, TWI34G0200, TWI34G1143, TWI36G1131, TWI36G1777, TWI38G0391, TWI38G1157, TWI38G1373, TWI38G2066, TWI38G2249, TWI39G0932, TWI53G0374, TWI53G1056, TWI56G0845, TWI60G0616, TWI60G1395,
TWI63G0250, TWI63G0874, TWI63G1811, TWI73G0726, TWI74G0228, TWI74G0729, TWI74G1096, TWI75G0290, TWI75G0496, TWI75G0504, TWI75G0583, TWI77G0315, TWI77G0756, TWI79G0039, TWI79G0468, TWI79G1077, TWI81G0695

Identifier: 20.1
Parent bin: Cytoskeleton organisation
Child terms with annotated genes: Cytoskeleton organisation > microtubular network > alpha-beta-Tubulin heterodimer (28); Cytoskeleton organisation > microtubular network > microtubule Tubulin heterodimer formation (29); Cytoskeleton organisation > microtubular network > Kinesin microtubule-based motor protein activities (77); Cytoskeleton organisation > microtubular network > microtubule dynamics (42)
